Organism: Slackia isoflavoniconvertens. Proteins placed by automatic annotation (unreviewed entries).

Member: glycine hydroxymethyltransferase (EC 2.1.2.1). Genes: glyA (DMP05_06025, A0A3N0IEC1)
  (6R)-5,10-methylene-5,6,7,8-tetrahydrofolate + glycine + H2O = (6S)-5,6,7,8-tetrahydrofolate + L-serine [RHEA:15481]
Member: methylenetetrahydrofolate reductase (NADH) (EC 1.5.1.54); methylenetetrahydrofolate reductase [NAD(P)H] (EC 1.5.1.20). Genes: DMP05_02235 (A0A3N0IHW4)
  (6S)-5-methyl-5,6,7,8-tetrahydrofolate + NAD(+) = (6R)-5,10-methylene-5,6,7,8-tetrahydrofolate + NADH + H(+) [RHEA:19821]
Member: formate--tetrahydrofolate ligase (EC 6.3.4.3). Genes: fhs (DMP05_05265, A0A3N0IDR2)
  (6S)-5,6,7,8-tetrahydrofolate + formate + ATP = (6R)-10-formyltetrahydrofolate + ADP + phosphate [RHEA:20221]
Member: methylenetetrahydrofolate dehydrogenase (NADP(+)) (EC 1.5.1.5); methenyltetrahydrofolate cyclohydrolase (EC 3.5.4.9). Genes: folD (DMP05_05255, A0A3N0IDU4)
  (6R)-5,10-methylene-5,6,7,8-tetrahydrofolate + NADP(+) = (6R)-5,10-methenyltetrahydrofolate + NADPH [RHEA:22812]
  (6R)-5,10-methenyltetrahydrofolate + H2O = (6R)-10-formyltetrahydrofolate + H(+) [RHEA:23700]

Pathway: tetrahydrofolate interconversion (one-carbon metabolism) in Slackia isoflavoniconvertens.
